Lipoprotein biosynthesis (N-acyl transfer) in Agromyces aureus

Class: Protein modification. Proteins placed by automatic annotation (unreviewed entries).

Member: apolipoprotein N-acyltransferase (EC 2.3.1.269). Genes: lnt (ATC03_10165, A0A191WFH2), lnt (ATC03_12000, A0A191WGI0)
  N-terminal S-1,2-diacyl-sn-glyceryl-L-cysteinyl-[lipoprotein] + a glycerophospholipid = N-acyl-S-1,2-diacyl-sn-glyceryl-L-cysteinyl-[lipoprotein] + a 2-acyl-sn-glycero-3-phospholipid + H(+) [RHEA:48228]
